Fatty Acid Oxidation (Steareate) (SMP0376339)

Organism: Odoribacter laneus YIT 12061
Category: Metabolite Pathway / Metabolic
Propagated by homology from SMP0001040

Description:
Fatty acid oxidation is also known as beta-oxidation. Fatty acids are an important energy source because they are anhydrous and can be reduced. Fatty acids are good sources of energy as they yield more energy than carbohydrates. The fatty acid oxidation pathway degrades fatty acids into acetyl-CoA under anaerobic and aerobic conditions. Enzymes of this pathway can process short and long chain fatty acids. The first step in the pathway is the conversion of acyl-CoA to enoyl-CoA. The pathway continues in a cycle, each turn removing two carbon atoms from the input acyl-CoA to produce acetyl-CoA. Each turn also produces NADH.

Reactions among these elements:
1. Stearoyl-CoA + Hydrogen Ion + an oxidized electron-transfer flavoprotein  => Reduced electron-transfer flavoprotein + (2E)-Octadecenoyl-CoA

Proteins:
3-oxoacyl-[acyl-carrier-protein] synthase 2; 3-hydroxybutyryl-CoA dehydrogenase

Genes in the diagram:
HMPREF9449_02042, HMPREF9449_00336, HMPREF9449_02621, HMPREF9449_02041

Compounds and other labels in the diagram:
(2E)-Octadecenoyl-CoA; 3-Hydroxybutyryl-CoA; 3-hydroxyoctadecanoyl-CoA; 3-Oxooctadecanoyl-CoA; Acetyl-CoA; Adenosine monophosphate; Adenosine triphosphate; an oxidized electron-transfer flavoprotein ; Coenzyme A; Fatty acid; Hydrogen Ion; NAD; NADH; Protein; Reduced electron-transfer flavoprotein; Stearic acid; Stearoyl-CoA; Water